One subsystem of EMBL GEMs Leucobacter komagatae VKM ST2845, a genome-scale metabolic model of Leucobacter komagatae VKM ST2845: 7 reactions and 8 genes.
The model file names no subsystems; reactions are grouped by the subsystem or pathway that their identifiers have in BiGG, VMH, KEGG or MetaCyc, so a group may be only a fragment of its pathway.

1. 6-phosphogluconate dehydratase, EC 4.2.1.12
   6-Phospho-D-gluconate => 2-Dehydro-3-deoxy-D-gluconate 6-phosphate + H2O  (cytosol)

2. 2-dehydro-3-deoxy-phosphogluconate aldolase, EC 4.1.2.55
   2-Dehydro-3-deoxy-D-gluconate 6-phosphate => Glyceraldehyde 3-phosphate + Pyruvate  (cytosol)
   Genes: WP_042544511.1 or WP_084767115.1

3. Transaldolase, EC 2.2.1.2
   Glyceraldehyde 3-phosphate + Sedoheptulose 7-phosphate <=> D-Erythrose 4-phosphate + D-Fructose 6-phosphate  (cytosol)
   Genes: WP_042542759.1 or WP_084767224.1

4. Transketolase, EC 2.2.1.1
   D-Erythrose 4-phosphate + D-Xylulose 5-phosphate <=> D-Fructose 6-phosphate + Glyceraldehyde 3-phosphate  (cytosol)
   Genes: WP_042542760.1

5. Transketolase, EC 2.2.1.1
   Alpha-D-Ribose 5-phosphate + D-Xylulose 5-phosphate <=> Glyceraldehyde 3-phosphate + Sedoheptulose 7-phosphate  (cytosol)
   Genes: WP_042542760.1

6. Ribose-5-phosphate isomerase, EC 5.3.1.6
   Alpha-D-Ribose 5-phosphate <=> D-Ribulose 5-phosphate  (cytosol)
   Genes: WP_042542632.1 or WP_042545289.1

7. Ribulose 5-phosphate 3-epimerase, EC 5.1.3.1
   D-Ribulose 5-phosphate <=> D-Xylulose 5-phosphate  (cytosol)
   Genes: WP_042544202.1

Subsystem: Pentose phosphate pathway